Regulon: Sp_168300_azsd targets (part 2 of 2)
Species: Spinacia oleracea
Database: PlantRegMap
Method: promoter scan with the factor's binding motif, no further support

Genes with the motif in their promoter, continued:
Sp_208001z12498, Sp_208231z13328, Sp_107320_tacc, Sp_034161z1266, Sp_107981z3988, Sp_045020_ehgc, Sp_208211z13256, Sp_163120_ojwn, Sp_099050_hcsn, Sp_187941z9189, Sp_133271z5084, Sp_208211z13214, Sp_159580_xikd, Sp_065221z2308, Sp_208440_fdks, Sp_207801z12237, Sp_171651z7636, Sp_123900_ofde, Sp_206571z12071, Sp_085781z3040, Sp_203981z11668, Sp_193801z10031, Sp_029810_xuga, Sp_137571z5261, Sp_208971z15506,
Sp_044661z1681, Sp_013960_ecsx, Sp_171651z7654, Sp_197351z10458, Sp_008090_xfnf, Sp_020810_ieht, Sp_005331z197, Sp_123020_qkdw, Sp_195651z10286, Sp_202921z11336, Sp_149770_gsre, Sp_189731z9486, Sp_187941z9182, Sp_098980_griq, Sp_208441z14001, Sp_181160_esdi, Sp_208431z13952, Sp_192461z9837, Sp_171651z7630, Sp_160221z6588, Sp_208041z12649, Sp_171141z7512, Sp_187951z9206, Sp_137151z5246, Sp_208211z13233,
Sp_208031z12593, Sp_105251z3819, Sp_196950_twnz, Sp_170221z7479, Sp_073290_nftt, Sp_210831z17292, Sp_063970_edsf, Sp_184141z8891, Sp_030551z1130, Sp_144011z5562, Sp_143751z5549, Sp_210211z16833, Sp_005341z280, Sp_104040_aiuz, Sp_027911z1052, Sp_111060_ymdp, Sp_014540_zkxz, Sp_210011z16775, Sp_208231z13324, Sp_031770_zerm, Sp_168550_osxd, Sp_199041z10728, Sp_052740_quys, Sp_180011z8257, Sp_002911z96,
Sp_094400_cdwy, Sp_180660_wrjg, Sp_154841z6129, Sp_075570_zdef, Sp_187941z9184, Sp_187961z9226, Sp_208731z14817, Sp_163811z6825, Sp_164791z7033, Sp_164801z7071, Sp_000100_icuw, Sp_005351z365, Sp_199581z10827, Sp_094050_htue, Sp_005341z232, Sp_208231z13307, Sp_199041z10743, Sp_203121z11521, Sp_148040_qqkw, Sp_103281z3743, Sp_009741z509, Sp_065751z2322, Sp_179411z8198, Sp_164781z7023, Sp_195631z10230,
Sp_168610_ynpz, Sp_202630_ytgo, Sp_208231z13379, Sp_192471z9879, Sp_140911z5429, Sp_143981z5561, Sp_164781z7024, Sp_157361z6366, Sp_005341z233, Sp_197350_ofxy, Sp_202921z11325, Sp_096400_wtuh, Sp_053010_ojfd, Sp_095900_cyiz, Sp_208781z14949, Sp_175080_syee, Sp_197531z10528, Sp_164060_uses, Sp_198451z10663, Sp_182091z8504, Sp_157361z6369, Sp_208231z13395, Sp_094600_ngrt, Sp_202411z11215, Sp_047070_mwwm,
Sp_182121z8511, Sp_107211z3902, Sp_164281z6876, Sp_023600_njpc, Sp_027510_zjch, Sp_207821z12400, Sp_034161z1308, Sp_112610_spgm, Sp_166641z7279, Sp_125370_nfns, Sp_210010_gnpu, Sp_055071z1995, Sp_203931z11649, Sp_208231z13400, Sp_187941z9181, Sp_171651z7649, Sp_077140_dpes, Sp_167271z7330, Sp_189731z9505, Sp_005351z294, Sp_130160_wwro, Sp_208391z13815, Sp_209831z16613, Sp_165851z7204, Sp_181351z8422,
Sp_207821z12414, Sp_016100_hgze, Sp_171501z7598, Sp_070571z2458, Sp_208201z13198, Sp_060390_jaup, Sp_211550_nhdn, Sp_164301z6937, Sp_194801z10135, Sp_202921z11277, Sp_207821z12334, Sp_208551z14303, Sp_158590_ykrn, Sp_187941z9192, Sp_208630_scas, Sp_210531z17141, Sp_117400_smoi, Sp_057280_dzei, Sp_137280_acgk, Sp_199480_diyp, Sp_068150_xuod, Sp_127351z4843, Sp_195140_qztw, Sp_106961z3872, Sp_180171z8282,
Sp_183981z8753, Sp_209751z16521, Sp_208251z13584, Sp_158811z6506, Sp_172520_tiqt, Sp_211201z17394, Sp_193781z10027, Sp_107981z3976, Sp_184121z8846, Sp_034161z1309, Sp_130351z4962, Sp_055330_dwsk, Sp_176041z8003, Sp_064550_ceaj, Sp_208031z12586, Sp_207801z12230, Sp_208971z15505, Sp_071911z2512, Sp_208231z13323, Sp_207640_jrfa, Sp_021371z875, Sp_181981z8491, Sp_066970_zmxi, Sp_085331z3018, Sp_199581z10864,
Sp_148411z5796, Sp_208211z13219, Sp_197410_jwhd, Sp_184121z8872, Sp_209081z15729, Sp_022071z891, Sp_015480_czha, Sp_164781z7020, Sp_076830_xupa, Sp_207821z12413, Sp_038110_eqgq, Sp_208231z13377, Sp_091170_pyqs, Sp_192760_ipzu, Sp_142830_cdpz, Sp_207981z12465, Sp_202931z11453, Sp_003430_okwo, Sp_193591z9986, Sp_198330_ayrg, Sp_208231z13442, Sp_194711z10099, Sp_004171z125, Sp_156101z6235, Sp_211401z17517,
Sp_034161z1322, Sp_129880_qkmq, Sp_049491z1807, Sp_158920_xttu, Sp_121830_hdjh, Sp_216800_xryf, Sp_187980_xqrz, Sp_124510_qtir, Sp_214061z18265, Sp_164801z7041, Sp_007341z441, Sp_209361z16204, Sp_063200_nzqo, Sp_111021z4150, Sp_070690_ozop, Sp_075810_zwaf, Sp_208801z15120, Sp_192481z9897, Sp_208351z13760, Sp_185781z8999, Sp_136160_unmu, Sp_094270_jera, Sp_180420_ewnq, Sp_208871z15312, Sp_167271z7318,
Sp_090420_phes, Sp_116140_zhma, Sp_208851z15265, Sp_181730_duce, Sp_195811z10320, Sp_035571z1368, Sp_205550_yngr, Sp_109930_qyzd, Sp_137731z5264, Sp_183111z8572, Sp_005351z319, Sp_005351z329, Sp_208451z14009, Sp_157351z6354, Sp_012820_yfkh, Sp_208041z12678, Sp_208181z13089, Sp_198051z10617, Sp_041630_atjw, Sp_196740_rikn, Sp_207821z12285, Sp_208961z15497, Sp_143900_sark, Sp_107981z3985, Sp_208801z15123,
Sp_208851z15253, Sp_129710_tscq, Sp_208031z12559, Sp_054820_cjoo, Sp_164801z7046, Sp_132230_dtme, Sp_210050_pqjy, Sp_208781z14976, Sp_181820_djjj, Sp_016210_euey, Sp_208491z14119, Sp_092311z3291, Sp_164301z6948, Sp_017940_cmum, Sp_137121z5242, Sp_198660_eyww, Sp_208431z13956, Sp_111021z4138, Sp_192381z9794, Sp_208031z12577, Sp_189731z9485, Sp_034161z1286, Sp_208761z14856, Sp_208231z13333, Sp_208031z12578,
Sp_210021z16783, Sp_165850_qjux, Sp_144710_mpfr, Sp_185210_zncj, Sp_208261z13629, Sp_208031z12584, Sp_212901z18074, Sp_209751z16527, Sp_208041z12643, Sp_057770_athh, Sp_164301z6943, Sp_209751z16530, Sp_206860_okfu, Sp_016030_kxym, Sp_208271z13647, Sp_174021z7831, Sp_148980_gmnt, Sp_005331z189, Sp_016200_cini, Sp_052590_zopa, Sp_206610_mdwo, Sp_199571z10813, Sp_202921z11322, Sp_080210_sqai, Sp_188050_cydp,
Sp_019660_jsxg, Sp_157350_hukt, Sp_073270_hmaq, Sp_044911z1691, Sp_165851z7197, Sp_197551z10551, Sp_031220_eepi, Sp_208201z13197, Sp_158310_zffm, Sp_201741z11127, Sp_164801z7116, Sp_180671z8350, Sp_003670_wtmq, Sp_056380_ozhy, Sp_105270_kyxt, Sp_176831z8059, Sp_164801z7067, Sp_005351z303, Sp_140980_mtuj, Sp_192481z9898, Sp_193781z10020, Sp_126140_wspn, Sp_088020_turr, Sp_156101z6273, Sp_182280_tkdu,
Sp_102000_erdw, Sp_111921z4226, Sp_174021z7844, Sp_007001z430, Sp_208201z13203, Sp_197551z10544, Sp_208431z13960, Sp_207821z12402, Sp_072080_udzs, Sp_164801z7128, Sp_202931z11468, Sp_203931z11651, Sp_207831z12423, Sp_183981z8757, Sp_130741z4980, Sp_199041z10738, Sp_115910_aqde, Sp_039510_okya, Sp_208431z13939, Sp_208231z13403, Sp_183131z8592, Sp_105600_htde, Sp_208731z14807, Sp_204421z11742, Sp_204210_ehye,
Sp_179411z8207, Sp_208851z15257, Sp_072091z2524, Sp_208391z13832, Sp_169510_ucze, Sp_124160_mxyc, Sp_141270_csno, Sp_184121z8845, Sp_005351z300, Sp_171651z7650, Sp_082820_djto, Sp_180671z8370, Sp_205711z11970, Sp_024460_gzph, Sp_208811z15158, Sp_208760_uxgc, Sp_187071z9116, Sp_208441z13966, Sp_198891z10703, Sp_058450_daoo, Sp_195631z10251, Sp_208210_crwp, Sp_162971z6731, Sp_207811z12246, Sp_195651z10280,
Sp_207821z12353, Sp_005351z290, Sp_212781z18051, Sp_171501z7589, Sp_139800_qaxr, Sp_185030_irxh, Sp_052480_wsyg, Sp_142941z5506, Sp_208731z14800, Sp_172980_wdxy, Sp_164781z7015, Sp_063010_gqfx, Sp_139881z5359, Sp_202921z11265, Sp_197531z10515, Sp_048080_tdss, Sp_208241z13475, Sp_183991z8767, Sp_177150_awpf, Sp_079110_ejkt, Sp_013170_tsyo, Sp_213550_ears, Sp_005341z231, Sp_003520_asjm, Sp_208211z13285,
Sp_192461z9842, Sp_208211z13216, Sp_208041z12654, Sp_100511z3631, Sp_164411z6978, Sp_208331z13665, Sp_162670_hzuh, Sp_208971z15518, Sp_158640_wsok, Sp_021341z870, Sp_207821z12322, Sp_092020_eehy, Sp_145770_caao, Sp_082730_soqj, Sp_156101z6238, Sp_208231z13305, Sp_089410_rmse, Sp_208781z14974, Sp_197351z10464, Sp_105310_rtnd, Sp_119970_dehy, Sp_069940_xpeh, Sp_166301z7252, Sp_016660_ceze, Sp_208731z14809,
Sp_165851z7214, Sp_171651z7642, Sp_208971z15532, Sp_195170_rids, Sp_208851z15298, Sp_208391z13823, Sp_164801z7072, Sp_208181z13076, Sp_062200_dpda, Sp_174230_idom, Sp_022801z896, Sp_171481z7585, Sp_202921z11432, Sp_038650_mysj, Sp_207821z12411, Sp_005351z338, Sp_180181z8305, Sp_164801z7129, Sp_199581z10875, Sp_046720_mphz, Sp_149380_imeq, Sp_172260_ueis, Sp_040360_kxrd, Sp_165851z7199, Sp_164301z6953,
Sp_205331z11917, Sp_208431z13958, Sp_197561z10557, Sp_008500_nhzm, Sp_017040_jdwf, Sp_012940_ezsp, Sp_142470_mdzt, Sp_161680_twzc, Sp_208971z15504, Sp_067040_uhac, Sp_059600_jsre, Sp_174490_dgxn, Sp_171301z7567, Sp_210211z16844, Sp_180181z8299, Sp_203181z11534, Sp_156101z6247, Sp_165851z7207, Sp_005341z234, Sp_050450_wxxk, Sp_208231z13330, Sp_178520_pyyn, Sp_208971z15533, Sp_208961z15498, Sp_125360_wakk,
Sp_010581z550, Sp_208801z15133, Sp_069970_emrs, Sp_208271z13646, Sp_208251z13517, Sp_194190_hxqe, Sp_195651z10281, Sp_208201z13158, Sp_201951z11161, Sp_208851z15258, Sp_208271z13643, Sp_127351z4854, Sp_208031z12585, Sp_207821z12363, Sp_209241z15978, Sp_202921z11361, Sp_197541z10542, Sp_174021z7858, Sp_208041z12668, Sp_202931z11472, Sp_156101z6236, Sp_062660_tkzf, Sp_183131z8589, Sp_197551z10546, Sp_212311z17922,
Sp_119501z4541, Sp_179411z8208, Sp_199571z10803, Sp_208971z15511, Sp_163811z6829, Sp_009630_qwku, Sp_074740_eqjn, Sp_180671z8368, Sp_131491z5013, Sp_192451z9835, Sp_071780_hjrg, Sp_199430_nsgm, Sp_144311z5577, Sp_208801z15117, Sp_017470_eqfy, Sp_209751z16525, Sp_207821z12313, Sp_118720_doqw, Sp_208231z13298, Sp_095090_twej, Sp_021480_jacy, Sp_164791z7034, Sp_131110_egrp, Sp_202921z11379, Sp_010730_piyr,
Sp_201951z11152, Sp_192441z9809, Sp_032030_kpdw, Sp_208801z15143, Sp_014060_iuhk, Sp_005351z356, Sp_209351z16180, Sp_187951z9214, Sp_116870_yuti, Sp_208241z13479, Sp_213781z18180, Sp_092311z3288, Sp_208271z13651, Sp_028961z1078, Sp_034161z1259, Sp_142350_igna, Sp_122900_mkjc, Sp_125571z4753, Sp_208661z14644, Sp_205711z11971, Sp_145411z5640, Sp_208571z14392, Sp_060530_sxdk, Sp_202921z11397, Sp_069030_yxfm,
Sp_000940_nrxn, Sp_083371z2931, Sp_157351z6356, Sp_121990_nsuh, Sp_202230_fhro, Sp_040830_dnry, Sp_005331z198, Sp_157361z6379, Sp_020700_ugoy, Sp_199581z10877, Sp_164801z7115, Sp_171301z7550, Sp_208261z13622, Sp_189731z9478, Sp_180011z8278, Sp_208761z14853, Sp_180671z8353, Sp_202931z11471, Sp_127351z4853, Sp_208781z14947, Sp_199571z10812, Sp_209981z16722, Sp_149641z5880, Sp_208951z15488, Sp_157341z6339,
Sp_208661z14643, Sp_157361z6387, Sp_120050_eksz, Sp_105720_cqux, Sp_197351z10460, Sp_184011z8798, Sp_192461z9841, Sp_157361z6363, Sp_014440_dsja, Sp_208211z13211, Sp_171281z7523, Sp_209171z15849, Sp_190491z9655, Sp_068670_zoqj, Sp_208231z13313, Sp_163811z6798, Sp_026100_wsiz, Sp_171471z7582, Sp_063590_hspp, Sp_034200_dyys, Sp_138920_snhz, Sp_081601z2864, Sp_207821z12393, Sp_208971z15519, Sp_016220_ozmr,
Sp_065381z2312, Sp_027120_exin, Sp_156101z6255, Sp_032450_ezco, Sp_208391z13864, Sp_110830_qnkm, Sp_070570_cxmp, Sp_137060_gcsr, Sp_204541z11766, Sp_207981z12461, Sp_183911z8728, Sp_143920_ieak, Sp_045041z1698, Sp_034161z1265, Sp_182930_swea, Sp_202921z11446, Sp_067790_itun, Sp_164291z6903, Sp_184001z8782, Sp_202921z11323, Sp_180171z8284, Sp_168390_nkxx, Sp_016470_wayq, Sp_209921z16697, Sp_005351z304,
Sp_196131z10347, Sp_194300_miud, Sp_205081z11875, Sp_192530_afpp, Sp_207481z12173, Sp_173561z7790, Sp_101220_cqkg, Sp_083391z2934, Sp_215131z18477, Sp_202931z11473, Sp_193900_snqp, Sp_164801z7130, Sp_184121z8871, Sp_161651z6664, Sp_016550_uagq, Sp_207821z12350, Sp_034161z1306, Sp_087320_osjm, Sp_036860_fynj, Sp_197551z10548, Sp_100070_xgoy, Sp_052670_kzxq, Sp_208141z12937, Sp_005351z364, Sp_171651z7638,
Sp_203111z11511, Sp_158530_xgfh, Sp_208431z13920, Sp_174021z7857, Sp_208231z13434, Sp_129490_udou, Sp_208231z13382, Sp_164801z7119, Sp_160621z6617, Sp_208031z12595, Sp_197351z10475, Sp_088380_sjdj, Sp_135890_jdtt, Sp_160360_jagy, Sp_130150_wfrp, Sp_209751z16531, Sp_154170_nywa, Sp_010870_imne, Sp_104120_otma, Sp_187951z9209, Sp_049110_ixgn, Sp_208211z13220, Sp_045470_sewy, Sp_209241z15980, Sp_157351z6349,
Sp_164801z7113, Sp_096131z3440, Sp_005341z269, Sp_193801z10035, Sp_183131z8597, Sp_212881z18073, Sp_164801z7060, Sp_183800_utcg, Sp_109310_tnui, Sp_189320_kxfa, Sp_058010_dwch, Sp_147061z5726, Sp_085240_krhh, Sp_209840_qriw, Sp_164291z6910, Sp_013781z670, Sp_030970_xohc, Sp_111021z4143, Sp_208231z13444, Sp_209351z16188, Sp_208441z13990, Sp_193801z10029, Sp_066240_rqjm, Sp_119261z4530, Sp_034161z1290,
Sp_202921z11286, Sp_148140_iayi, Sp_075531z2656, Sp_157361z6383, Sp_197351z10459, Sp_199071z10754, Sp_077090_sihd, Sp_117980_qkut, Sp_158811z6488, Sp_208231z13426, Sp_151341z5952, Sp_199591z10882, Sp_144501z5589, Sp_164281z6888, Sp_005341z272, Sp_196960_ghhi, Sp_147810_efda, Sp_194801z10124, Sp_176820_rife, Sp_208781z14975, Sp_208471z14080, Sp_208121z12890, Sp_210351z16962, Sp_212010_ngme, Sp_075281z2648,
Sp_022160_rjwd, Sp_170480_uwzm, Sp_112571z4267, Sp_051370_ewzr, Sp_184001z8794, Sp_192471z9862, Sp_183131z8613, Sp_005351z375, Sp_013610_mgid, Sp_084741z3000, Sp_156101z6264, Sp_208431z13909, Sp_079301z2751, Sp_061800_gchx, Sp_045360_oedz, Sp_154841z6164, Sp_102310_qdfk, Sp_208251z13582, Sp_146661z5704, Sp_167261z7299, Sp_038150_gmst, Sp_208231z13334, Sp_208181z13077, Sp_183981z8756, Sp_009270_ciun,
Sp_200991z11055, Sp_208480_tswm, Sp_187941z9188, Sp_051250_hkid, Sp_140241z5389, Sp_199581z10836, Sp_085991z3051, Sp_037581z1435, Sp_118320_jewu, Sp_020010_coop, Sp_008341z472, Sp_098011z3518, Sp_192481z9893, Sp_163530_soak, Sp_027490_oqoo, Sp_026650_njzw, Sp_153370_kfez, Sp_208041z12610, Sp_076260_dyus, Sp_164281z6892, Sp_184141z8878, Sp_210351z16963, Sp_118370_wtnw, Sp_208391z13813, Sp_162671z6703,
Sp_146281z5682, Sp_208351z13751, Sp_164801z7102, Sp_171821z7676, Sp_060370_ttcu, Sp_164291z6934, Sp_205711z11968, Sp_065920_ykzm, Sp_180671z8364, Sp_194391z10071, Sp_155531z6204, Sp_207821z12289, Sp_083461z2973, Sp_005450_ptpz, Sp_213810_qrrd, Sp_156101z6254, Sp_123440_ufpd, Sp_187951z9199, Sp_183991z8766, Sp_208431z13934, Sp_202921z11402, Sp_164920_emoj, Sp_114110_jfru, Sp_079771z2769, Sp_138700_rzmf,
Sp_044000_edxm, Sp_213000_qqpj, Sp_209361z16192, Sp_131260_snnc, Sp_071040_wfjy, Sp_034161z1264, Sp_208801z15125, Sp_068260_fhxg, Sp_017060_xotm, Sp_208231z13317, Sp_143450_awpy, Sp_147381z5744, Sp_208201z13184, Sp_061050_htfd, Sp_209771z16553, Sp_064290_qnmf, Sp_208971z15534, Sp_208801z15131, Sp_046760_tswn, Sp_190460_nniq, Sp_202921z11329, Sp_099370_juto, Sp_031831z1169, Sp_207821z12330, Sp_208351z13761,
Sp_189821z9520, Sp_157361z6371, Sp_078470_ixzg, Sp_117850_wngr, Sp_213051z18090, Sp_163811z6785, Sp_083910_knhp, Sp_064730_oxsk, Sp_208431z13918, Sp_083461z2970, Sp_071631z2503, Sp_060000_fmpf, Sp_208391z13803, Sp_202921z11367, Sp_039211z1483, Sp_008680_odht, Sp_208801z15128, Sp_154730_oyuy, Sp_104440_ptru, Sp_209751z16524, Sp_209161z15831, Sp_140860_cwtn, Sp_103540_mdpi, Sp_192461z9850, Sp_208971z15520,
Sp_151801z5989, Sp_208781z14900, Sp_171651z7652, Sp_034161z1316, Sp_043750_amkp, Sp_211021z17370, Sp_133621z5097, Sp_086750_wfno, Sp_067800_anrf, Sp_192461z9840, Sp_138501z5299, Sp_208481z14090, Sp_213121z18099, Sp_208731z14814, Sp_179411z8205, Sp_034161z1312, Sp_208261z13641, Sp_153480_qkxk, Sp_208391z13829, Sp_213711z18162, Sp_183900_sjxh, Sp_188600_smdm, Sp_045270_nkod, Sp_202921z11359, Sp_203111z11515,
Sp_083760_gqey, Sp_121150_etdz, Sp_167271z7317, Sp_208231z13445, Sp_208231z13312, Sp_211551z17596, Sp_033210_akix, Sp_119890_qext, Sp_195651z10270, Sp_111021z4156, Sp_132701z5058, Sp_071690_nyxs, Sp_171651z7647, Sp_195811z10326, Sp_208741z14833, Sp_189731z9506, Sp_042560_ossj, Sp_199601z10918, Sp_098671z3559, Sp_195720_pwrn, Sp_196100_tjuw, Sp_202921z11266, Sp_127351z4846, Sp_055170_djnm, Sp_208251z13605,
Sp_165720_otsh, Sp_174021z7843, Sp_054381z1977, Sp_004610_nzst, Sp_051921z1889, Sp_208351z13764, Sp_202921z11343, Sp_207821z12324, Sp_081601z2870, Sp_199051z10750, Sp_171651z7637, Sp_193801z10034, Sp_184141z8879, Sp_075150_cezq, Sp_072560_fdtc, Sp_193781z10026, Sp_208801z15127, Sp_080350_zswx, Sp_208921z15396, Sp_171501z7594, Sp_000500_gprt, Sp_179411z8199, Sp_213691z18159, Sp_148890_cyyf, Sp_168410_zhxn,
Sp_094870_eyma, Sp_079460_twus, Sp_207821z12314, Sp_083590_arnq, Sp_077191z2683, Sp_156101z6244, Sp_164390_xyuj, Sp_195820_kunu, Sp_204421z11743, Sp_198051z10622, Sp_034161z1280, Sp_199041z10730, Sp_208761z14845, Sp_168800_nchk, Sp_208211z13262, Sp_141540_ypaz, Sp_011620_mxpo, Sp_189721z9464, Sp_106240_kgmy, Sp_189821z9525, Sp_077730_eqpc, Sp_078080_mcij, Sp_164801z7069, Sp_208231z13303, Sp_202921z11268,
Sp_209591z16347, Sp_204431z11760, Sp_207821z12401, Sp_005351z345, Sp_201411z11087, Sp_062271z2217, Sp_178571z8154, Sp_174170_kykt, Sp_207611z12198, Sp_195641z10266, Sp_088950_hqqn, Sp_164801z7055, Sp_208251z13565, Sp_007370_otgr, Sp_040440_ikcn, Sp_087150_qgei, Sp_208231z13376, Sp_101370_qdyw, Sp_178251z8142, Sp_208261z13621, Sp_206330_smde, Sp_068760_tkdd, Sp_193800_ncxw, Sp_211820_gknm, Sp_160900_eqah,
Sp_208991z15555, Sp_197720_oynz, Sp_208251z13587, Sp_190890_sjfq, Sp_171301z7565, Sp_011401z591, Sp_184121z8863, Sp_148411z5791, Sp_207821z12288, Sp_166321z7254, Sp_185781z8997, Sp_041001z1525, Sp_155620_oaui, Sp_013600_ykyx, Sp_208231z13357, Sp_208981z15535, Sp_164781z7027, Sp_026550_hrxc, Sp_208441z13973, Sp_157190_cdft, Sp_157341z6338, Sp_180181z8302, Sp_208991z15549, Sp_082510_cuwe, Sp_163760_tkwk,
Sp_199660_knqf, Sp_205711z11964, Sp_184001z8789, Sp_152011z5997, Sp_184121z8847, Sp_187221z9144, Sp_061590_wdek, Sp_090271z3176, Sp_163330_ptsq, Sp_165851z7203, Sp_003110_rkzf, Sp_192481z9900, Sp_164291z6919, Sp_164801z7110, Sp_199601z10917, Sp_173510_edrr, Sp_177100_gthh, Sp_208311z13655, Sp_163811z6789, Sp_205091z11887, Sp_122230_wuut, Sp_207821z12272, Sp_118291z4509, Sp_058340_owmy, Sp_129740_zedu,
Sp_207821z12357, Sp_005351z337, Sp_209831z16602, Sp_005331z226, Sp_150410_fkag, Sp_203551z11599, Sp_100620_ajry, Sp_174031z7870, Sp_072110_mwiu, Sp_204731z11836, Sp_198580_dswx, Sp_208391z13859, Sp_208061z12723, Sp_210271z16892, Sp_189821z9540, Sp_005341z271, Sp_045110_roer, Sp_184001z8790, Sp_044910_gssw, Sp_208041z12624, Sp_022540_rgei, Sp_192471z9874, Sp_157910_nwto, Sp_034161z1311, Sp_134221z5126,
Sp_207821z12305, Sp_148411z5811, Sp_208740_pxin, Sp_193721z9989, Sp_100760_jhjd, Sp_016180_umyw, Sp_194421z10073, Sp_079510_txsc, Sp_163811z6800, Sp_013391z654, Sp_026420_kkkq, Sp_038080_erij, Sp_192441z9808, Sp_047820_mjgg, Sp_199571z10802, Sp_208231z13392, Sp_100750_wpda, Sp_096091z3437, Sp_005331z199, Sp_145401z5638, Sp_176440_onxp, Sp_209751z16523, Sp_207821z12329, Sp_109840_wtzj, Sp_208001z12497,
Sp_177990_aopn, Sp_074180_ieso, Sp_167271z7309, Sp_008930_eryi, Sp_191280_hznk, Sp_194801z10112, Sp_041091z1527, Sp_209241z15983, Sp_034161z1254, Sp_191050_ykma, Sp_208441z14004, Sp_164281z6881, Sp_199581z10878, Sp_189281z9393, Sp_208981z15538, Sp_182081z8498, Sp_085400_xghc, Sp_025910_ndto, Sp_203671z11610, Sp_134070_uhns, Sp_210351z16964, Sp_148411z5805, Sp_208231z13329, Sp_208271z13645, Sp_115131z4387,
Sp_083510_fzfq, Sp_212850_ixed, Sp_167270_mtyp, Sp_207631z12199, Sp_107211z3896, Sp_065900_gyzi, Sp_187441z9152, Sp_214160_pdgw, Sp_010981z573, Sp_078680_zdoz, Sp_208431z13906, Sp_015151z708, Sp_197550_scpc, Sp_208431z13948, Sp_085691z3034, Sp_211351z17468, Sp_164801z7100, Sp_005341z253, Sp_184001z8785, Sp_080130_rmuy, Sp_214541z18398, Sp_208231z13411, Sp_030790_caog, Sp_190530_yhwc, Sp_115600_atxa,
Sp_147150_ehsq, Sp_111090_giwt, Sp_157351z6348, Sp_208231z13401, Sp_189420_ksmd, Sp_092390_kekm, Sp_208041z12642, Sp_017130_yaic, Sp_208251z13574, Sp_074130_rary, Sp_169771z7452, Sp_123630_qosm, Sp_122701z4659, Sp_192831z9933, Sp_122180_urkc, Sp_155371z6200, Sp_192441z9811, Sp_161550_iucq, Sp_165901z7223, Sp_208441z13994, Sp_208351z13771, Sp_208391z13808, Sp_104510_unmy
